7,8-dihydroneopterin triphosphate biosynthesis in Gilliamella bombicola

Class: Cofactor biosynthesis. Proteins placed by automatic annotation (unreviewed entries).

Sub-pathway: 7,8-dihydroneopterin triphosphate from GTP
Step 1 of 1: GTP cyclohydrolase I (EC 3.5.4.16). Genes: folE (GA0061081_10866, A0A1C4CEB6)
  GTP + H2O = 7,8-dihydroneopterin 3'-triphosphate + formate + H(+) [RHEA:17473]
